# Amino sugar and nucleotide sugar metabolism - Parasphingorhabdus cellanae
KEGG pathway parj00520
Organism: Parasphingorhabdus cellanae (Prokaryotes > Bacteria > Alphaproteobacteria > Parasphingorhabdus)
Genes are placed on KEGG's reference pathway by orthology. The organism may not use every step.
Only part of this genome's gene assignments is listed here.
Class: Metabolism > Glycan biosynthesis and metabolism

UDP-MurNAc biosynthesis, Fru-6P => UDP-MurNAc (module M00995, complete in this genome):
(1) D-Fructose 6-phosphate => D-Glucosamine 6-phosphate. L-Glutamine + D-Fructose 6-phosphate <=> L-Glutamate + D-Glucosamine 6-phosphate (R00768, EC 2.6.1.16). Catalysed by glutamine---fructose-6-phosphate transaminase (isomerizing): glmS (J4G78_02755).
(2) D-Glucosamine 6-phosphate <=> alpha-D-Glucosamine 1-phosphate. alpha-D-Glucosamine 1-phosphate <=> D-Glucosamine 6-phosphate (R02060, EC 5.4.2.10). Catalysed by phosphoglucosamine mutase: J4G78_03260.
(3) alpha-D-Glucosamine 1-phosphate => N-Acetyl-alpha-D-glucosamine 1-phosphate. Acetyl-CoA + alpha-D-Glucosamine 1-phosphate <=> CoA + N-Acetyl-alpha-D-glucosamine 1-phosphate (R05332, EC 2.3.1.157). Catalysed by bifunctional UDP-N-acetylglucosamine pyrophosphorylase / glucosamine-1-phosphate N-acetyltransferase: glmU (J4G78_02775), J4G78_17565.
(4) N-Acetyl-alpha-D-glucosamine 1-phosphate => UDP-N-acetyl-alpha-D-glucosamine. UTP + N-Acetyl-alpha-D-glucosamine 1-phosphate <=> Diphosphate + UDP-N-acetyl-alpha-D-glucosamine (R00416, EC 2.7.7.23). Catalysed by bifunctional UDP-N-acetylglucosamine pyrophosphorylase / glucosamine-1-phosphate N-acetyltransferase: glmU, J4G78_17565.
(5) UDP-N-acetyl-alpha-D-glucosamine => UDP-N-acetyl-3-(1-carboxyvinyl)-D-glucosamine. Phosphoenolpyruvate + UDP-N-acetyl-alpha-D-glucosamine <=> UDP-N-acetyl-3-(1-carboxyvinyl)-D-glucosamine + Orthophosphate (R00660, EC 2.5.1.7). Catalysed by UDP-N-acetylglucosamine 1-carboxyvinyltransferase: murA (J4G78_10325).
(6) UDP-N-acetyl-3-(1-carboxyvinyl)-D-glucosamine => UDP-N-acetylmuramate. UDP-N-acetylmuramate + NAD+ <=> UDP-N-acetyl-3-(1-carboxyvinyl)-D-glucosamine + NADH + H+ (R03191, EC 1.3.1.98). Catalysed by UDP-N-acetylmuramate dehydrogenase: murB (J4G78_15400). Alternatively: UDP-N-acetylmuramate + NADP+ <=> UDP-N-acetyl-3-(1-carboxyvinyl)-D-glucosamine + NADPH + H+ (R03192, EC 1.3.1.98). Catalysed by UDP-N-acetylmuramate dehydrogenase: murB.

GDP-D-Rha4N biosynthesis, Fru-6P => GDP-D-Rha4N (module M01006, complete in this genome):
(1) D-Fructose 6-phosphate <=> D-Mannose 6-phosphate. D-Mannose 6-phosphate <=> D-Fructose 6-phosphate (R00772, EC 5.3.1.8). Catalysed by mannose-6-phosphate isomerase: J4G78_17160.
(2) D-Mannose 6-phosphate <=> D-Mannose 1-phosphate (R01818, EC 5.4.2.8). Catalysed by phosphomannomutase: J4G78_10975.
(3) D-Mannose 1-phosphate <=> GDP-mannose. GTP + D-Mannose 1-phosphate <=> Diphosphate + GDP-mannose (R00885, EC 2.7.7.13). Catalysed by mannose-1-phosphate guanylyltransferase: J4G78_17155.
(4) GDP-mannose => GDP-4-dehydro-6-deoxy-D-mannose. GDP-mannose <=> GDP-4-dehydro-6-deoxy-D-mannose + H2O (R00888, EC 4.2.1.47). Catalysed by GDPmannose 4,6-dehydratase: gmd (J4G78_11430).
(5) GDP-4-dehydro-6-deoxy-D-mannose => GDP-4-amino-4,6-dideoxy-alpha-D-mannose. GDP-4-amino-4,6-dideoxy-alpha-D-mannose + 2-Oxoglutarate <=> GDP-4-dehydro-6-deoxy-D-mannose + L-Glutamate (R10460, EC 2.6.1.102). Catalysed by perosamine synthetase: J4G78_11420.

UDP-Gal biosynthesis, Gal => UDP-Gal (module M00554, complete in this genome):
(1) alpha-D-Galactose => alpha-D-Galactose 1-phosphate. ATP + alpha-D-Galactose <=> ADP + alpha-D-Galactose 1-phosphate (R01092, EC 2.7.1.6). Catalysed by galactokinase: galK (J4G78_11915).
(2) alpha-D-Galactose 1-phosphate <=> UDP-alpha-D-galactose. UDP-glucose + alpha-D-Galactose 1-phosphate <=> D-Glucose 1-phosphate + UDP-alpha-D-galactose (R00955, EC 2.7.7.12). Catalysed by UDPglucose--hexose-1-phosphate uridylyltransferase: J4G78_11910.

UDP-GlcA/GalA biosynthesis, UDP-Glc => UDP-GlcA => UDP-GalA (module M00999, complete in this genome):
(1) UDP-glucose => UDP-glucuronate. UDP-glucose + H2O + 2 NAD+ <=> UDP-glucuronate + 2 NADH + 2 H+ (R00286, EC 1.1.1.22). Catalysed by UDPglucose 6-dehydrogenase: J4G78_17165.
(2) UDP-glucuronate <=> UDP-D-galacturonate (R01385, EC 5.1.3.6). Catalysed by UDP-glucuronate 4-epimerase: J4G78_10600.

UDP-Glc biosynthesis, Glc => UDP-Glc (module M00549, partly present):
(1) alpha-D-Glucose => alpha-D-Glucose 6-phosphate. ATP + alpha-D-Glucose <=> ADP + alpha-D-Glucose 6-phosphate (R01786, EC 2.7.1.2). Catalysed by glucokinase: J4G78_13420.
(2) alpha-D-Glucose 6-phosphate <=> D-Glucose 1-phosphate. Reaction R00959.
(3) D-Glucose 1-phosphate <=> UDP-glucose. UTP + D-Glucose 1-phosphate <=> Diphosphate + UDP-glucose (R00289, EC 2.7.7.9). Catalysed by UTP--glucose-1-phosphate uridylyltransferase: J4G78_12235.

UDP-MurNAc biosynthesis, anhMurNAc => UDP-MurNAc (module M00996, partly present):
(1) 1,6-Anhydro-N-acetyl-beta-muramate => N-Acetylmuramic acid 6-phosphate. Reaction R12755.
(2) N-Acetylmuramic acid 6-phosphate => N-Acetylmuramate. Reaction R11785.
(3) N-Acetylmuramate => N-Acetylmuramic acid alpha-1-phosphate. N-Acetylmuramate + ATP <=> N-Acetylmuramic acid alpha-1-phosphate + ADP (R11024, EC 2.7.1.221). Catalysed by N-acetylmuramate 1-kinase: J4G78_00430.
(4) N-Acetylmuramic acid alpha-1-phosphate => UDP-N-acetylmuramate. N-Acetylmuramic acid alpha-1-phosphate + UTP <=> UDP-N-acetylmuramate + Diphosphate (R11025, EC 2.7.7.99). Catalysed by N-acetyl-alpha-D-muramate 1-phosphate uridylyltransferase: J4G78_00435.

Further reactions:
- UDP-glucuronate => UDP-D-xylose. UDP-glucuronate <=> UDP-D-xylose + CO2 (R01384, EC 4.1.1.35). Catalysed by UDP-glucuronate decarboxylase: J4G78_01155.
- UDP-glucose <=> UDP-alpha-D-galactose (R00291, EC 5.1.3.2). Catalysed by UDP-glucose 4-epimerase: J4G78_06210, galE (J4G78_11445).
- UDP-N-acetyl-alpha-D-glucosamine <=> UDP-N-acetyl-D-galactosamine (R00418, EC 5.1.3.7). Catalysed by UDP-N-acetylglucosamine/UDP-N-acetyl-alpha-D-glucosaminouronate 4-epimerase: J4G78_11375.
- UDP-N-acetyl-alpha-D-glucosamine <=> UDP-N-acetyl-D-mannosamine (R00420, EC 5.1.3.14). Catalysed by UDP-N-acetylglucosamine 2-epimerase (non-hydrolysing): wecB (J4G78_11315).
- N-Acetyl-D-glucosamine => N-Acetyl-alpha-D-glucosamine 1-phosphate. N-Acetyl-D-glucosamine + ATP <=> N-Acetyl-alpha-D-glucosamine 1-phosphate + ADP (R08968, EC 2.7.1.162, 2.7.1.-). Catalysed by N-acetylmuramate 1-kinase: J4G78_00430.
- Chitobiose => N-Acetyl-D-glucosamine. Chitobiose + H2O <=> 2 N-Acetyl-D-glucosamine (R00022, EC 3.2.1.52). Catalysed by beta-N-acetylhexosaminidase: nagZ (J4G78_15245).
- alpha-D-Glucose 6-phosphate <=> beta-D-Fructose 6-phosphate (R02740, EC 5.3.1.9). Catalysed by glucose-6-phosphate isomerase: pgi (J4G78_01365).
- alpha-D-Glucose 6-phosphate <=> D-Fructose 6-phosphate (R13199, EC 5.3.1.9). Catalysed by glucose-6-phosphate isomerase: pgi.
- D-Mannose => D-Mannose 6-phosphate. Protein N(pi)-phospho-L-histidine + D-Mannose <=> Protein histidine + D-Mannose 6-phosphate (R02630, EC 2.7.1.191). Catalysed by mannose PTS system EIIA component: J4G78_02200.

Modules complete in this genome:
- UDP-Gal biosynthesis, Gal => UDP-Gal (M00554)
- UDP-GlcNAc biosynthesis, prokaryotes, Fru-6P => UDP-GlcNAc (M00909)
- UDP-MurNAc biosynthesis, Fru-6P => UDP-MurNAc (M00995)
- UDP-GlcA/GalA biosynthesis, UDP-Glc => UDP-GlcA => UDP-GalA (M00999)
- GDP-D-Rha4N biosynthesis, Fru-6P => GDP-D-Rha4N (M01006)
- GDP-Man biosynthesis, Fru-6P => GDP-Man (M01000)
